Organism: Rattus norvegicus (translated from human by orthology)

Regulation collected from pathway and interaction resources:
- Prkacb acts on [this gene product] [HPRD, PhosphoPoint; PMID 7684369]
- Esr1 induces transcription of [this gene product] [ExTRI, HTRIdb, NTNU.Curated, PAZAR, ReMap, DoRothEA confidence B; PMID 21180879, 18414489]
- A0A0G2JSI8 regulates transcription of [this gene product] [HTRIdb; PMID 20610535]

Target: A0A0G2K371
Identifier: A0A0G2K371